Organism: Nelumbo nucifera
Source: SacredlotusCyc enzyme list, placed on PMN pathways by enzyme name (computationally predicted pathway/genome database)

Reactions in order:
1. a tRNAglu + L-glutamate + ATP => an L-glutamyl-[tRNAGlu] + diphosphate + AMP (EC 6.1.1.17)
   no enzyme is linked to this step in the database
2. an L-glutamyl-[tRNAGlu] + NADPH + H+ => (S)-4-amino-5-oxopentanoate + NADP+ + a tRNAglu (EC 1.2.1.70)
   enzyme: glutamyl-tRNA reductase, encoded by LOC104610544, LOC104595576
3. (S)-4-amino-5-oxopentanoate => 5-aminolevulinate (EC 5.4.3.8)
   enzyme: glutamate-1-semialdehyde aminotransferase, encoded by LOC104591788
4. 2 5-aminolevulinate => H+ + 2 H2O + porphobilinogen (EC 4.2.1.24)
   enzyme: porphobilinogen synthase, encoded by LOC104597834
5. 4 porphobilinogen + H2O => preuroporphyrinogen + 4 ammonium (EC 2.5.1.61)
   enzyme: hydroxymethylbilane synthase, encoded by LOC104610973
6. preuroporphyrinogen => uroporphyrinogen-III + H2O (EC 4.2.1.75)
   enzyme: uroporphyrinogen-III synthase, encoded by LOC104605667

Genes (6): LOC104610544, LOC104595576, LOC104591788, LOC104597834, LOC104610973, LOC104605667

Pathway name: tetrapyrrole biosynthesis I (from glutamate)

Identifier: PWY-5188
Pathway class: Tetrapyrrole Biosynthesis
Part of: superpathay of heme b biosynthesis from glutamate
Linked pathways: uroporphyrinogen-III -> heme b biosynthesis II (oxygen-independent) -> siroheme biosynthesis
Evidence in the reference record: experimental

Summary (from the reference record of this pathway):
Tetrapyrroles are compounds whose molecules have four rings of the pyrrole type, generally linked together by single-atom bridges between the alpha positions of the five-membered pyrrole rings. Tetrapyrroles function as a metal-binding cofactor in many important enzymes, proteins and pigments, such as heme, chlorophyll, cobalamine (vitamin B12), siroheme, and cofator F430. The biosynthesis of all of these cofactors start in a similar manner, with the production of the intermediate uroporphyrinogen-III. This intermediate is an important branch point: its methylation directs it toward siroheme, cobalamin or cofactor F430 synthesis, while decarboxylation directs it toward the synthesis of heme and chlorophyll [PMID 14633982]. The tetrapyrrole biosynthetic pathway shown here, which starts with glutamate, is found in plants, many bacteria (including Escherichia coli), and the archaea. The bisynthetic pathway proceed proceed through the important intermediate uroporphyrinogen-III, which is a major branch point that leads to biosynthesis of different tetrapyrrole compounds.
